L-arginine biosynthesis in Desulfobaculum bizertense DSM 18034

Class: Amino-acid biosynthesis. Proteins placed by automatic annotation (unreviewed entries).

Sub-pathway: N(2)-acetyl-L-ornithine from L-glutamate
Step 1 of 4: amino-acid N-acetyltransferase (EC 2.3.1.1); glutamate N-acetyltransferase (EC 2.3.1.35). Genes: argJ (SAMN02745702_00367, A0A1T4VI63)
  L-glutamate + acetyl-CoA = N-acetyl-L-glutamate + CoA + H(+) [RHEA:24292]
  N(2)-acetyl-L-ornithine + L-glutamate = N-acetyl-L-glutamate + L-ornithine [RHEA:15349]
Step 2 of 4: acetylglutamate kinase (EC 2.7.2.8). Genes: argB (SAMN02745702_00985, A0A1T4VU47)
  N-acetyl-L-glutamate + ATP = N-acetyl-L-glutamyl 5-phosphate + ADP [RHEA:14629]
Step 3 of 4: N-acetyl-gamma-glutamyl-phosphate reductase (EC 1.2.1.38). Genes: argC (SAMN02745702_02877, A0A1T4X0P7)
  N-acetyl-L-glutamate 5-semialdehyde + phosphate + NADP(+) = N-acetyl-L-glutamyl 5-phosphate + NADPH + H(+) [RHEA:21588]
Step 4 of 4: acetylornithine transaminase (EC 2.6.1.11). Genes: argD (SAMN02745702_01823, A0A1T4W7J6)
  N(2)-acetyl-L-ornithine + 2-oxoglutarate = N-acetyl-L-glutamate 5-semialdehyde + L-glutamate [RHEA:18049]

Sub-pathway: carbamoyl phosphate from bicarbonate
Step 1 of 1: carbamoyl-phosphate synthase (glutamine-hydrolyzing) (EC 6.3.5.5). Genes: carA (SAMN02745702_01795, A0A1T4W7L4)
  hydrogencarbonate + L-glutamine + 2 ATP + H2O = carbamoyl phosphate + L-glutamate + 2 ADP + phosphate + 2 H(+) [RHEA:18633]
  L-glutamine + H2O = L-glutamate + NH4(+) [RHEA:15889]
Step 1 of 1: carbamoyl-phosphate synthase (glutamine-hydrolyzing) (EC 6.3.5.5); carbamoyl-phosphate synthase (ammonia) (EC 6.3.4.16). Genes: carB (SAMN02745702_02124, A0A1T4WEN6)
  hydrogencarbonate + L-glutamine + 2 ATP + H2O = carbamoyl phosphate + L-glutamate + 2 ADP + phosphate + 2 H(+) [RHEA:18633]
  hydrogencarbonate + NH4(+) + 2 ATP = carbamoyl phosphate + 2 ADP + phosphate + 2 H(+) [RHEA:18029]

Sub-pathway: L-arginine from L-ornithine and carbamoyl phosphate
Step 2 of 3: argininosuccinate synthase (EC 6.3.4.5). Genes: argG (SAMN02745702_00530, A0A1T4VK83)
  L-citrulline + L-aspartate + ATP = 2-(N(omega)-L-arginino)succinate + AMP + diphosphate + H(+) [RHEA:10932]
Step 3 of 3: argininosuccinate lyase (EC 4.3.2.1). Genes: argH (SAMN02745702_00531, A0A1T4VK82)
  2-(N(omega)-L-arginino)succinate = fumarate + L-arginine [RHEA:24020]
